MapMan bin: Cellular respiration > glycolysis > cytosolic glycolysis > glyceraldehyde 3-phosphate dehydrogenase activities
Species: Miscanthus sinensis
Database: MapMan bin assignment (PLAZA 5.0)
Identifier: 2.1.1.4
Parent bin: Cellular respiration > glycolysis > cytosolic glycolysis
Child terms with annotated genes: Cellular respiration > glycolysis > cytosolic glycolysis > glyceraldehyde 3-phosphate dehydrogenase activities > NAD-dependent glyceraldehyde 3-phosphate dehydrogenase (6); Cellular respiration > glycolysis > cytosolic glycolysis > glyceraldehyde 3-phosphate dehydrogenase activities > NADP-dependent glyceraldehyde 3-phosphate dehydrogenase (2)

Cellular respiration > glycolysis > cytosolic glycolysis > glyceraldehyde 3-phosphate dehydrogenase activities > NAD-dependent glyceraldehyde 3-phosphate dehydrogenase (6):
Misin07G186600, Misin07G394100, Misin08G191100, Misin13G011300, Misin18G264800, Misin19G224300

Cellular respiration > glycolysis > cytosolic glycolysis > glyceraldehyde 3-phosphate dehydrogenase activities > NADP-dependent glyceraldehyde 3-phosphate dehydrogenase (2):
Misin07G299800, Misin13G116800
